Pectin degradation in Butyrivibrio fibrisolvens DSM 3071

Class: Glycan metabolism. Proteins placed by automatic annotation (unreviewed entries).

Sub-pathway: 2-dehydro-3-deoxy-D-gluconate from pectin
Step 1 of 5: pectinesterase (EC 3.1.1.11). Genes: SAMN02745229_01989 (A0A1M5Z711)
  [(1->4)-alpha-D-galacturonosyl methyl ester](n) + n H2O = [(1->4)-alpha-D-galacturonosyl](n) + n methanol + n H(+) [RHEA:22380]
Step 4 of 5: 5-dehydro-4-deoxy-D-glucuronate isomerase (EC 5.3.1.17). Genes: kduI (SAMN02745229_00747, A0A1M5UUF8)
  5-dehydro-4-deoxy-D-glucuronate = 3-deoxy-D-glycero-2,5-hexodiulosonate [RHEA:23896]
